EMBL GEMs Treponema primitia ZAS 2: Nucleotide Metabolism
Organism: Treponema primitia ZAS 2
3 reactions and 3 genes.
The model file names no subsystems; reactions are grouped by the subsystem or pathway that their identifiers have in BiGG, VMH, KEGG or MetaCyc, so a group may be only a fragment of its pathway.

1. Adenylate kinase (Inorganic triphosphate) (ADK2), EC 2.7.4.3
   AMP + Inorganic triphosphate ⇌ ADP + Diphosphate  (cytosol)
   Genes: WP_015709195.1

2. CMP deaminase (CMPDAi), EC 3.5.4.12
   CMP + H+ + H2O → Ammonium + UMP  (cytosol)
   Genes: WP_015707732.1

3. CTP synthase  NH3 (CTPS1), EC 6.3.4.2
   ATP + Ammonium + UTP → ADP + CTP + 2 H+ + Phosphate  (cytosol)
   Genes: WP_015707241.1